Pathway: Propanoate metabolism - Nannocystis pusilla
KEGG pathway npb00640
Organism: Nannocystis pusilla (Prokaryotes > Bacteria > Myxococcota > Nannocystis)
The steps and any description are KEGG's general ones. This genome's genes are matched to them by orthology.
Only part of this genome's gene assignments is listed here.
Class: Metabolism > Carbohydrate metabolism

Reactions
Propanoyl-CoA <=> Propionyladenylate. Propionyladenylate + CoA <=> AMP + Propanoyl-CoA (R00926, EC 6.2.1.1). Catalysed by acetyl-CoA synthetase: acs (ACN3NA_25025).
Propionyladenylate <=> Propanoate. ATP + Propanoate <=> Diphosphate + Propionyladenylate (R01354, EC 6.2.1.1). Catalysed by acetyl-CoA synthetase: acs.
Enzyme N6-(dihydrolipoyl)lysine => Enzyme N6-(lipoyl)lysine. Enzyme N6-(dihydrolipoyl)lysine + NAD+ <=> Enzyme N6-(lipoyl)lysine + NADH + H+ (R07618, EC 1.8.1.4). Catalysed by dihydrolipoyl dehydrogenase: lpdA (ACN3NA_50735).
Succinate <=> Succinyl-CoA. ATP + Succinate + CoA <=> ADP + Orthophosphate + Succinyl-CoA (R00405, EC 6.2.1.5). Catalysed by succinyl-CoA synthetase alpha subunit: sucD (ACN3NA_29660).
